Pentose phosphate pathway in Hyperthermus butylicus DSM 5456
Subsystem of KBase model GCF_000015145.1, a genome-scale metabolic model of Hyperthermus butylicus DSM 5456. It holds 7 reactions and 5 genes.
The model file names no subsystems; reactions are grouped by the subsystem or pathway that their identifiers have in BiGG, VMH, KEGG or MetaCyc, so a group may be only a fragment of its pathway.

- ATP + D-Ribose <=> ADP + H+ + ribose-5-phosphate in the cytosol. ATP:D-ribose 5-phosphotransferase (EC 2.7.1.15), encoded by HBUT_RS05790. KEGG R01051.
- ribose-5-phosphate <=> D-Ribulose5-phosphate in the cytosol. D-ribose-5-phosphate aldose-ketose-isomerase (EC 5.3.1.6), encoded by rpiA [HBUT_RS05690]. KEGG R01056.
- Formaldehyde + D-Ribulose5-phosphate <=> D-arabino-6-Phospho-hex-3-ulose in the cytosol. D-arabino-hex-3-ulose-6-phosphate formaldehyde-lyase (D-ribulose-5-phosphate-forming) (EC 4.1.2.43), encoded by HBUT_RS00660. KEGG R05338.
- ATP + ribose-5-phosphate <=> AMP + H+ + PRPP in the cytosol. ATP:D-ribose-5-phosphate diphosphotransferase (EC 2.7.6.1), encoded by prs [HBUT_RS03435]. KEGG R01049.
- deoxyribose-5-phosphate <=> Acetaldehyde + Glyceraldehyde3-phosphate in the cytosol. 2-deoxy-D-ribose-5-phosphate acetaldehyde-lyase (D-glyceraldehyde-3-phosphate-forming) (EC 4.1.2.4), encoded by deoC [HBUT_RS05035]. KEGG R01066.
- ADP + H+ + deoxyribose-5-phosphate <=> ATP + Thyminose in the cytosol. Deoxyribokinase (EC 2.7.1.15), encoded by HBUT_RS05790. KEGG R02750.
- D-fructose-6-phosphate + D-Erythrose4-phosphate => Glyceraldehyde3-phosphate + Sedoheptulose7-phosphate in the cytosol. sedoheptulose-7-phosphate:D-glyceraldehyde-3-phosphate glyceronetransferase (EC 2.2.1.2), no gene assigned. KEGG R08575.